Pathway: Aminoacyl-tRNA biosynthesis - Enterococcus rotai
KEGG pathway erx00970
Organism: Enterococcus rotai (Prokaryotes > Bacteria > Bacilli > Enterococcus)
The steps and any description are KEGG's general ones. This genome's genes are matched to them by orthology.
Only part of this genome's gene assignments is listed here.
Class: Genetic Information Processing > Translation

## Reactions
- L-Alanine => L-Alanyl-tRNA. ATP + L-Alanine + tRNA(Ala) <=> AMP + Diphosphate + L-Alanyl-tRNA (R03038, EC 6.1.1.7). Catalysed by alanyl-tRNA synthetase: alaS (ATZ35_11480).
- L-Asparagine => L-Asparaginyl-tRNA(Asn). ATP + L-Asparagine + tRNA(Asn) <=> AMP + Diphosphate + L-Asparaginyl-tRNA(Asn) (R03648, EC 6.1.1.22). Catalysed by asparaginyl-tRNA synthetase: asnC (ATZ35_11595).
- L-Asparaginyl-tRNA(Asn) => L-Aspartyl-tRNA(Asn). L-Asparaginyl-tRNA(Asn) + L-Glutamate + Orthophosphate + ADP <=> L-Aspartyl-tRNA(Asn) + L-Glutamine + ATP + H2O (R04212, EC 6.3.5.6). Catalysed by aspartyl-tRNA(Asn)/glutamyl-tRNA(Gln) amidotransferase subunit A: gatA (ATZ35_00195).
- Glutaminyl-tRNA => L-Glutamyl-tRNA(Gln). Glutaminyl-tRNA + L-Glutamate + Orthophosphate + ADP <=> L-Glutamyl-tRNA(Gln) + L-Glutamine + ATP + H2O (R03905, EC 6.3.5.7). Catalysed by aspartyl-tRNA(Asn)/glutamyl-tRNA(Gln) amidotransferase subunit A: gatA.
- Glycine => Glycyl-tRNA(Gly). ATP + Glycine + tRNA(Gly) <=> AMP + Diphosphate + Glycyl-tRNA(Gly) (R03654, EC 6.1.1.14). Catalysed by glycyl-tRNA synthetase alpha chain: glyQ (ATZ35_13955).
- L-Isoleucine => L-Isoleucyl-tRNA(Ile). ATP + L-Isoleucine + tRNA(Ile) <=> AMP + Diphosphate + L-Isoleucyl-tRNA(Ile) (R03656, EC 6.1.1.5). Catalysed by isoleucyl-tRNA synthetase: ileS (ATZ35_09015).
- L-Phenylalanine => L-Phenylalanyl-tRNA(Phe). ATP + L-Phenylalanine + tRNA(Phe) <=> AMP + Diphosphate + L-Phenylalanyl-tRNA(Phe) (R03660, EC 6.1.1.20). Catalysed by phenylalanyl-tRNA synthetase alpha chain: pheS (ATZ35_13710).
- L-Valine => L-Valyl-tRNA(Val). ATP + L-Valine + tRNA(Val) <=> AMP + Diphosphate + L-Valyl-tRNA(Val) (R03665, EC 6.1.1.9). Catalysed by valyl-tRNA synthetase: valS (ATZ35_01790).
- L-Aspartate => L-Aspartyl-tRNA(Asp). tRNA(Asp) + L-Aspartate + ATP <=> L-Aspartyl-tRNA(Asp) + Diphosphate + AMP (R05577, EC 6.1.1.12). Catalysed by aspartyl-tRNA synthetase: aspS (ATZ35_09960).

## Other genes on the map
- ATZ35_01400: tRNA-Ser [K14220]
- ATZ35_07615: tRNA-Ile [K14227]
